Organism: Frischella perrara PEB0191, genome GCF_000807275.1 (Gammaproteobacteria); 2 of 8 orthologous groups of one pathway present.

- UbiE, Ubiquinone/menaquinone biosynthesis C-methylase UbiE/MenG (COG2226): FPB0191_RS05945 (WP_039104662.1, 243 aa), FPB0191_RS07665 (WP_039105116.1, 260 aa)
- BirA2, Biotin-protein ligase (COG0340; EC 6.3.4.15): FPB0191_RS03050 (WP_039103942.1, 319 aa)
  biotin + L-lysyl-[protein] + ATP = N(6)-biotinyl-L-lysyl-[protein] + AMP + diphosphate + H(+)
Not found in this genome: CypX (COG2124), BioW (COG1424), BioF (COG0156), BioA (COG0161), BioD (COG0132), BioB (COG0502)

Pathway or system: Biotin biosynthesis.
